Organism: Grimontia sedimenti. Proteins placed by automatic annotation (unreviewed entries).

Sub-pathway: sn-glycerol 3-phosphate from glycerol
Step 1 of 1: glycerol kinase (EC 2.7.1.30). Genes: glpK (G5S52_16625, A0A6M1RG31)
  glycerol + ATP = sn-glycerol 3-phosphate + ADP + H(+) [RHEA:21644]

Pathway: glycerol degradation via glycerol kinase pathway (polyol metabolism) in Grimontia sedimenti.
